Organism: Acidihalobacter aeolianus. Proteins placed by automatic annotation (unreviewed entries).

Sub-pathway: L-leucine from 3-methyl-2-oxobutanoate
Step 1 of 4: 2-isopropylmalate synthase (EC 2.3.3.13). Genes: leuA (BJI67_00675, A0A1D8K485), leuA (BJI67_06130, A0A1D8K6X9)
  3-methyl-2-oxobutanoate + acetyl-CoA + H2O = (2S)-2-isopropylmalate + CoA + H(+) [RHEA:21524]
Step 2 of 4: 3-isopropylmalate dehydratase (EC 4.2.1.33). Genes: leuD (BJI67_10170, A0A1D8K8S1), leuC (BJI67_10175, A0A1D8K8W5)
  (2R,3S)-3-isopropylmalate = (2S)-2-isopropylmalate [RHEA:32287]
Step 3 of 4: 3-isopropylmalate dehydrogenase (EC 1.1.1.85). Genes: leuB (BJI67_10160, A0A1D8K8U6)
  (2R,3S)-3-isopropylmalate + NAD(+) = 4-methyl-2-oxopentanoate + CO2 + NADH [RHEA:32271]
Step 4 of 4: branched-chain-amino-acid transaminase (EC 2.6.1.42). Genes: ilvE (BJI67_00655, A0A1D8K486)
  L-leucine + 2-oxoglutarate = 4-methyl-2-oxopentanoate + L-glutamate [RHEA:18321]
  L-isoleucine + 2-oxoglutarate = (S)-3-methyl-2-oxopentanoate + L-glutamate [RHEA:24801]
  L-valine + 2-oxoglutarate = 3-methyl-2-oxobutanoate + L-glutamate [RHEA:24813]
Step 4 of 4: branched-chain-amino-acid transaminase (EC 2.6.1.42). Genes: ilvE (BJI67_03015, A0A1D8K5D9)
  L-valine + 2-oxoglutarate = 3-methyl-2-oxobutanoate + L-glutamate [RHEA:24813]
  L-leucine + 2-oxoglutarate = 4-methyl-2-oxopentanoate + L-glutamate [RHEA:18321]
  L-isoleucine + 2-oxoglutarate = (S)-3-methyl-2-oxopentanoate + L-glutamate [RHEA:24801]

Pathway: L-leucine biosynthesis (amino-acid biosynthesis) in Acidihalobacter aeolianus.
